Oxidative phosphorylation - Liquorilactobacillus nagelii
KEGG pathway lng00190
Organism: Liquorilactobacillus nagelii (Prokaryotes > Bacteria > Bacilli > Liquorilactobacillus)
Derived from the reference map by orthology, which does not show that the pathway is active here.
Class: Metabolism > Energy metabolism

Genes:
  BSQ50_11385: FAD-dependent oxidoreductase [K03885; EC 1.6.5.9]
  BSQ50_11415: cytochrome ubiquinol oxidase subunit I [K00425; EC 7.1.1.7]
  BSQ50_11410: cytochrome d ubiquinol oxidase subunit II [K00426; EC 7.1.1.7]
  BSQ50_03855: F0F1 ATP synthase subunit alpha [K02111; EC 7.1.2.2, 7.2.2.1]
  BSQ50_03865: F0F1 ATP synthase subunit beta [K02112; EC 7.1.2.2, 7.2.2.1]
  BSQ50_03860: F0F1 ATP synthase subunit gamma [K02115]
  BSQ50_03850: F0F1 ATP synthase subunit delta [K02113]
  BSQ50_03870: F0F1 ATP synthase subunit epsilon [K02114]
  BSQ50_03835: F0F1 ATP synthase subunit A [K02108]
  BSQ50_03845: ATP synthase F0 subunit B [K02109]
  BSQ50_03840: F0F1 ATP synthase subunit C [K02110]
  BSQ50_04415: manganese-dependent inorganic pyrophosphatase [K15986; EC 3.6.1.1]
  BSQ50_03970: RNA degradosome polyphosphate kinase [K00937; EC 2.7.4.1]

Modules complete in this genome:
  F-type ATPase, prokaryotes and chloroplasts (M00157)
